# Arginine biosynthesis - Eubacterium sulci
KEGG pathway euu00220
Organism: Eubacterium sulci (Prokaryotes > Bacteria > Clostridia > unclassified Anaerovoracaceae)
The steps and any description are KEGG's general ones. This genome's genes are matched to them by orthology.
Class: Metabolism > Amino acid metabolism

[Reactions]
  Ammonia => L-Glutamine. ATP + L-Glutamate + Ammonia <=> ADP + Orthophosphate + L-Glutamine (R00253, EC 6.3.1.2). Catalysed by glutamine synthetase: ADJ67_07875.
  L-Glutamate <=> Ammonia. L-Glutamate + NADP+ + H2O <=> 2-Oxoglutarate + Ammonia + NADPH + H+ (R00248, EC 1.4.1.4). Catalysed by glutamate dehydrogenase (NADP+): ADJ67_01775.
  L-Arginine <=> L-Citrulline. L-Arginine + H2O <=> L-Citrulline + Ammonia (R00552, EC 3.5.3.6). Catalysed by arginine deiminase: ADJ67_00265.
  2-Oxoglutarate => L-Glutamate. L-Aspartate + 2-Oxoglutarate <=> Oxaloacetate + L-Glutamate (R00355, EC 2.6.1.1). Catalysed by aspartate aminotransferase: ADJ67_04400.
